Pathway: Carbon fixation pathways in prokaryotes - Hyphococcus formosus
KEGG pathway hfo00720
Organism: Hyphococcus formosus (Prokaryotes > Bacteria > Alphaproteobacteria > Hyphococcus)
The steps and any description are KEGG's general ones. This genome's genes are matched to them by orthology.
Only part of this genome's gene assignments is listed here.
Class: Metabolism > Energy metabolism

[Reductive citrate cycle (Arnon-Buchanan cycle) (module M00173, partly present)]
Step 1: Acetyl-CoA => Pyruvate. Reaction R01196 or R10866.
Step 2: Pyruvate => Phosphoenolpyruvate. ATP + Pyruvate + Orthophosphate <=> AMP + Phosphoenolpyruvate + Diphosphate (R00206, EC 2.7.9.1). Catalysed by pyruvate, orthophosphate dikinase: ppdK (ABFZ83_00955).
Step 3: Phosphoenolpyruvate => Oxaloacetate. Reaction R00345.
Step 4: Oxaloacetate => (S)-Malate. (S)-Malate + NAD+ <=> Oxaloacetate + NADH + H+ (R00342, EC 1.1.1.37). Catalysed by malate dehydrogenase: mdh (ABFZ83_12910).
Step 5: (S)-Malate <=> Fumarate. (S)-Malate <=> Fumarate + H2O (R01082, EC 4.2.1.2). Catalysed by fumarate hydratase, class II: fumC (ABFZ83_08485).
Step 6: Fumarate <=> Succinate. Quinone + Succinate <=> Hydroquinone + Fumarate (R02164, EC 1.3.5.1). Catalysed by succinate dehydrogenase flavoprotein subunit: sdhA (ABFZ83_13055); succinate dehydrogenase cytochrome b subunit: sdhC (ABFZ83_13065); succinate dehydrogenase membrane anchor subunit: sdhD (ABFZ83_13060).
Step 7: Succinate => Succinyl-CoA. ATP + Succinate + CoA <=> ADP + Orthophosphate + Succinyl-CoA (R00405, EC 6.2.1.5). Catalysed by succinyl-CoA synthetase alpha subunit: sucD (ABFZ83_10555); succinyl-CoA synthetase beta subunit: sucC (ABFZ83_10575).
Step 8: Succinyl-CoA => 2-Oxoglutarate. Reaction R01197.
Step 9: 2-Oxoglutarate => Isocitrate. Isocitrate + NADP+ <=> 2-Oxoglutarate + CO2 + NADPH + H+ (R00267, EC 1.1.1.42). Catalysed by isocitrate dehydrogenase: ABFZ83_01045.
Step 10: Isocitrate => cis-Aconitate. Isocitrate <=> cis-Aconitate + H2O (R01900, EC 4.2.1.3). Catalysed by aconitate hydratase A / 2-methylisocitrate dehydratase: acnA (ABFZ83_09550).
Step 11: cis-Aconitate => Citrate. Citrate <=> cis-Aconitate + H2O (R01325, EC 4.2.1.3). Catalysed by aconitate hydratase A / 2-methylisocitrate dehydratase: acnA.
Step 12: Citrate => (3S)-Citryl-CoA. Reaction R01322.
Step 13: (3S)-Citryl-CoA => Oxaloacetate + Acetyl-CoA. Reaction R00354.

[Further reactions]
* Acetyl-CoA => Malonyl-CoA. ATP + Acetyl-CoA + HCO3- <=> ADP + Orthophosphate + Malonyl-CoA (R00742, EC 6.4.1.2). Catalysed by acetyl-CoA carboxylase, biotin carboxylase subunit: accC (ABFZ83_01480); acetyl-CoA carboxylase carboxyl transferase subunit beta: accD (ABFZ83_11195); acetyl-CoA carboxylase biotin carboxyl carrier protein: accB (ABFZ83_01485).
* Acetoacetyl-CoA => Acetyl-CoA. 2 Acetyl-CoA <=> CoA + Acetoacetyl-CoA (R00238, EC 2.3.1.9). Catalysed by acetyl-CoA C-acetyltransferase: ABFZ83_03320.
* 10-Formyltetrahydrofolate => 5,10-Methenyltetrahydrofolate. 5,10-Methenyltetrahydrofolate + H2O <=> 10-Formyltetrahydrofolate + H+ (R01655, EC 3.5.4.9). Catalysed by methylenetetrahydrofolate dehydrogenase (NADP+) / methenyltetrahydrofolate cyclohydrolase: folD (ABFZ83_00085).
* 5,10-Methenyltetrahydrofolate => 5,10-Methylenetetrahydrofolate. 5,10-Methylenetetrahydrofolate + NADP+ <=> 5,10-Methenyltetrahydrofolate + NADPH (R01220, EC 1.5.1.5). Catalysed by methylenetetrahydrofolate dehydrogenase (NADP+) / methenyltetrahydrofolate cyclohydrolase: folD.
* 5,10-Methylenetetrahydrofolate => 5-Methyltetrahydrofolate. 5-Methyltetrahydrofolate + NAD+ <=> 5,10-Methylenetetrahydrofolate + NADH + H+ (R07168, EC 1.5.1.54). Catalysed by methylenetetrahydrofolate reductase (NADH): metF (ABFZ83_14395).
* Acetate => Acetyl-CoA. ATP + Acetate + CoA <=> AMP + Diphosphate + Acetyl-CoA (R00235, EC 6.2.1.1). Catalysed by acetyl-CoA synthetase: acs (ABFZ83_05345).
